Organism: Saccharothrix syringae. Proteins placed by automatic annotation (unreviewed entries).

Other members. Genes: EKG83_30910 (A0A5Q0H664)

Pathway: vancomycin biosynthesis (antibiotic biosynthesis) in Saccharothrix syringae.
